Amino Acid Metabolism in Gelidibacter mesophilus DSM 14095
Subsystem of EMBL GEMs Gelidibacter mesophilus DSM 14095, a genome-scale metabolic model of Gelidibacter mesophilus DSM 14095. It holds 3 reactions and 3 genes.
The model file names no subsystems; reactions are grouped by the subsystem or pathway that their identifiers have in BiGG, VMH, KEGG or MetaCyc, so a group may be only a fragment of its pathway.

- L-Alanine + H2O + NAD+ → H+ + NADH + Ammonium + Pyruvate in the cytosol. L-alanine dehydrogenase (EC 1.4.1.1), encoded by WP_027126773.1.
- L-Glutamate 5-semialdehyde + H2O + NAD+ → L-Glutamate + 2 H+ + NADH in the cytosol. PUTA3 (EC 1.2.1.88), encoded by WP_027126980.1.
- N2-Acetyl-L-ornithine + L-Glutamate ⇌ N-Acetyl-L-glutamate + Ornithine in the cytosol. Ornithine transacetylase (EC 2.3.1.35), encoded by WP_027125042.1.